Protein glycosylation in Sus scrofa

Class: Protein modification. Proteins placed by automatic annotation (unreviewed entries).

Member: alpha-1,3-mannosyl-glycoprotein 2-beta-N-acetylglucosaminyltransferase (EC 2.4.1.101). Genes: MGAT1 (Q0KKC2)
  N(4)-(alpha-D-Man-(1->3)-[alpha-D-Man-(1->3)-[alpha-D-Man-(1->6)]-alpha-D-Man-(1->6)]-beta-D-Man-(1->4)-beta-D-GlcNAc-(1->4)-beta-D-GlcNAc)-L-asparaginyl-[protein] (N-glucan mannose isomer 5A1,2) + UDP-N-acetyl-alpha-D-glucosamine = N(4)-{beta-D-GlcNAc-(1->2)-alpha-D-Man-(1->3)-[alpha-D-Man-(1->3)-[alpha-D-Man-(1->6)]-alpha-D-Man-(1->6)]-beta-D-Man-(1->4)-beta-D-GlcNAc-(1->4)-beta-D-GlcNAc}-L-asparaginyl-[protein] + UDP + H(+) [RHEA:11456]
Member: alpha-1,3-mannosyl-glycoprotein 2-beta-N-acetylglucosaminyltransferase (EC 2.4.1.101). Genes: POMGNT1 (A0A5G2RDF8)
  N(4)-(alpha-D-Man-(1->3)-[alpha-D-Man-(1->3)-[alpha-D-Man-(1->6)]-alpha-D-Man-(1->6)]-beta-D-Man-(1->4)-beta-D-GlcNAc-(1->4)-beta-D-GlcNAc)-L-asparaginyl-[protein] (N-glucan mannose isomer 5A1,2) + UDP-N-acetyl-alpha-D-glucosamine = N(4)-{beta-D-GlcNAc-(1->2)-alpha-D-Man-(1->3)-[alpha-D-Man-(1->3)-[alpha-D-Man-(1->6)]-alpha-D-Man-(1->6)]-beta-D-Man-(1->4)-beta-D-GlcNAc-(1->4)-beta-D-GlcNAc}-L-asparaginyl-[protein] + UDP + H(+) [RHEA:11456]
  3-O-(alpha-D-mannosyl)-L-threonyl-[protein] + UDP-N-acetyl-alpha-D-glucosamine = 3-O-(N-acetyl-beta-D-glucosaminyl-(1->2)-alpha-D-mannosyl)-L-threonyl-[protein] + UDP + H(+) [RHEA:54128]
Member: alpha-1,6-mannosyl-glycoprotein 2-beta-N-acetylglucosaminyltransferase (EC 2.4.1.143). Genes: MGAT2 (A0A5G2QG83)
  an N(4)-{beta-D-GlcNAc-(1->2)-alpha-D-Man-(1->3)-[alpha-D-Man-(1->6)]-beta-D-Man-(1->4)-beta-D-GlcNAc-(1->4)-beta-D-GlcNAc}-L-asparaginyl-[protein] + UDP-N-acetyl-alpha-D-glucosamine = N(4)-{beta-D-GlcNAc-(1->2)-alpha-D-Man-(1->3)-[beta-D-GlcNAc-(1->2)-alpha-D-Man-(1->6)]-beta-D-Man-(1->4)-beta-D-GlcNAc-(1->4)-beta-D-GlcNAc}-L-asparaginyl-[protein] + UDP + H(+) [RHEA:12941]
Member: glycoprotein 6-alpha-L-fucosyltransferase (EC 2.4.1.68). Genes: FUT8 (F1SA54)
  N(4)-{beta-D-GlcNAc-(1->2)-alpha-D-Man-(1->3)-[beta-D-GlcNAc-(1->2)-alpha-D-Man-(1->6)]-beta-D-Man-(1->4)-beta-D-GlcNAc-(1->4)-beta-D-GlcNAc}-L-asparaginyl-[protein] + GDP-beta-L-fucose = an N(4)-{beta-D-GlcNAc-(1->2)-alpha-D-Man-(1->3)-[beta-D-GlcNAc-(1->2)-alpha-D-Man-(1->6)]-beta-D-Man-(1->4)-beta-D-GlcNAc-(1->4)-[alpha-L-Fuc-(1->6)]-beta-D-GlcNAc}-L-asparaginyl-[protein] + GDP + H(+) [RHEA:12985]
Member: UDP-N-acetylglucosamine--dolichyl-phosphate N-acetylglucosaminephosphotransferase (EC 2.7.8.15). Genes: DPAGT1 (F1SAH5)
  a di-trans,poly-cis-dolichyl phosphate + UDP-N-acetyl-alpha-D-glucosamine = an N-acetyl-alpha-D-glucosaminyl-diphospho-di-trans,poly-cis-dolichol + UMP [RHEA:13289]
Member: dolichyldiphosphatase (EC 3.6.1.43). Genes: DOLPP1 (A0A287BKI5)
  a di-trans,poly-cis-dolichyl diphosphate + H2O = a di-trans,poly-cis-dolichyl phosphate + phosphate + H(+) [RHEA:14385]
Member: xylosylprotein 4-beta-galactosyltransferase (EC 2.4.1.133). Genes: B4GALT7 (D1H0P7)
  3-O-(beta-D-xylosyl)-L-seryl-[protein] + UDP-alpha-D-galactose = 3-O-(beta-D-galactosyl-(1->4)-beta-D-xylosyl)-L-seryl-[protein] + UDP + H(+) [RHEA:15297]
Member: N-acetylgalactosaminide beta-1,3-galactosyltransferase (EC 2.4.1.122). Genes: ENSSSCG00000040699.2 (A0A287AIY2)
  an N-acetyl-alpha-D-galactosaminyl derivative + UDP-alpha-D-galactose = a beta-D-galactosyl-(1->3)-N-acetyl-alpha-D-galactosaminyl derivative + UDP + H(+) [RHEA:15621]
Member: N-acetylgalactosaminide beta-1,3-galactosyltransferase (EC 2.4.1.122). Genes: C1GALT1 (A0A8D1ZA71)
  an N-acetyl-alpha-D-galactosaminyl derivative + UDP-alpha-D-galactose = a beta-D-galactosyl-(1->3)-N-acetyl-alpha-D-galactosaminyl derivative + UDP + H(+) [RHEA:15621]
  a 3-O-[N-acetyl-alpha-D-galactosaminyl]-L-threonyl-[protein] + UDP-alpha-D-galactose = a 3-O-[beta-D-galactosyl-(1->3)-N-acetyl-alpha-D-galactosaminyl]-L-threonyl-[protein] + UDP + H(+) [RHEA:56196]
  a 3-O-[N-acetyl-alpha-D-galactosaminyl]-L-seryl-[protein] + UDP-alpha-D-galactose = a 3-O-[beta-D-galactosyl-(1->3)-N-acetyl-alpha-D-galactosaminyl]-L-seryl-[protein] + UDP + H(+) [RHEA:56200]
Member: N-acetylgalactosaminide beta-1,3-galactosyltransferase (EC 2.4.1.122). Genes: C1GALT1 (A0A5G2QHX1)
  an N-acetyl-alpha-D-galactosaminyl derivative + UDP-alpha-D-galactose = a beta-D-galactosyl-(1->3)-N-acetyl-alpha-D-galactosaminyl derivative + UDP + H(+) [RHEA:15621]
  a 3-O-[N-acetyl-alpha-D-galactosaminyl]-L-seryl-[protein] + UDP-alpha-D-galactose = a 3-O-[beta-D-galactosyl-(1->3)-N-acetyl-alpha-D-galactosaminyl]-L-seryl-[protein] + UDP + H(+) [RHEA:56200]
  a 3-O-[N-acetyl-alpha-D-galactosaminyl]-L-threonyl-[protein] + UDP-alpha-D-galactose = a 3-O-[beta-D-galactosyl-(1->3)-N-acetyl-alpha-D-galactosaminyl]-L-threonyl-[protein] + UDP + H(+) [RHEA:56196]
Member: alpha-1,6-mannosyl-glycoprotein 6-beta-N-acetylglucosaminyltransferase (EC 2.4.1.155). Genes: MGAT5B (F1RZ69), MGAT5 (A0A287BF42)
  N(4)-{beta-D-GlcNAc-(1->2)-[beta-D-GlcNAc-(1->4)]-alpha-D-Man-(1->3)-[beta-D-GlcNAc-(1->2)-alpha-D-Man-(1->6)]-beta-D-Man-(1->4)-beta-D-GlcNAc-(1->4)-beta-D-GlcNAc}-L-asparaginyl-[protein] + UDP-N-acetyl-alpha-D-glucosamine = N(4)-{beta-D-GlcNAc-(1->2)-[beta-D-GlcNAc-(1->4)]-alpha-D-Man-(1->3)-[beta-D-GlcNAc-(1->2)-[beta-D-GlcNAc-(1->6)]-alpha-D-Man-(1->6)]-beta-D-Man-(1->4)-beta-D-GlcNAc-(1->4)-beta-D-GlcNAc}-L-asparaginyl-[protein] + UDP + H(+) [RHEA:16921]
Member: dolichyl-phosphate-mannose--protein mannosyltransferase (EC 2.4.1.109). Genes: POMT2 (F1S2M9), POMT1 (A0A287BKQ3)
  a di-trans,poly-cis-dolichyl beta-D-mannosyl phosphate + L-seryl-[protein] = 3-O-(alpha-D-mannosyl)-L-seryl-[protein] + a di-trans,poly-cis-dolichyl phosphate + H(+) [RHEA:17377]
  a di-trans,poly-cis-dolichyl beta-D-mannosyl phosphate + L-threonyl-[protein] = 3-O-(alpha-D-mannosyl)-L-threonyl-[protein] + a di-trans,poly-cis-dolichyl phosphate + H(+) [RHEA:53396]
Member: N-acetyllactosamine synthase (EC 2.4.1.90); beta-N-acetylglucosaminylglycopeptide beta-1,4-galactosyltransferase (EC 2.4.1.38). Genes: B4GALT2 (I3LDA7), B4GALT4 (Q864U7)
  N-acetyl-D-glucosamine + UDP-alpha-D-galactose = beta-D-galactosyl-(1->4)-N-acetyl-D-glucosamine + UDP + H(+) [RHEA:17745]
  an N-acetyl-beta-D-glucosaminyl derivative + UDP-alpha-D-galactose = a beta-D-galactosyl-(1->4)-N-acetyl-beta-D-glucosaminyl derivative + UDP + H(+) [RHEA:22932]
  a neolactoside IV(3)-beta-GlcNAc-nLc4Cer + UDP-alpha-D-galactose = a neolactoside nLc6Cer + UDP + H(+) [RHEA:62548]
  a beta-D-glucosylceramide + UDP-alpha-D-galactose = a beta-D-galactosyl-(1->4)-beta-D-glucosyl-(1<->1)-ceramide + UDP + H(+) [RHEA:62552]
Member: N-acetyllactosamine synthase (EC 2.4.1.90); beta-N-acetylglucosaminylglycopeptide beta-1,4-galactosyltransferase (EC 2.4.1.38). Genes: B4GALT4 (F1SPA3), B4GALT1 (A0A287AIG3)
  N-acetyl-D-glucosamine + UDP-alpha-D-galactose = beta-D-galactosyl-(1->4)-N-acetyl-D-glucosamine + UDP + H(+) [RHEA:17745]
  an N-acetyl-beta-D-glucosaminyl derivative + UDP-alpha-D-galactose = a beta-D-galactosyl-(1->4)-N-acetyl-beta-D-glucosaminyl derivative + UDP + H(+) [RHEA:22932]
  a beta-D-glucosylceramide + UDP-alpha-D-galactose = a beta-D-galactosyl-(1->4)-beta-D-glucosyl-(1<->1)-ceramide + UDP + H(+) [RHEA:62552]
  a neolactoside IV(3)-beta-GlcNAc-nLc4Cer + UDP-alpha-D-galactose = a neolactoside nLc6Cer + UDP + H(+) [RHEA:62548]
Member: N-acetyllactosamine synthase (EC 2.4.1.90); neolactotriaosylceramide beta-1,4-galactosyltransferase (EC 2.4.1.275); beta-N-acetylglucosaminylglycopeptide beta-1,4-galactosyltransferase (EC 2.4.1.38). Genes: B4GALT3 (F1S1A6)
  N-acetyl-D-glucosamine + UDP-alpha-D-galactose = beta-D-galactosyl-(1->4)-N-acetyl-D-glucosamine + UDP + H(+) [RHEA:17745]
  a beta-D-GlcNAc-(1->3)-beta-D-Gal-(1->4)-beta-D-Glc-(1<->1)-Cer(d18:1(4E)) + UDP-alpha-D-galactose = a neolactoside nLc4Cer(d18:1(4E)) + UDP + H(+) [RHEA:31499]
  an N-acetyl-beta-D-glucosaminyl derivative + UDP-alpha-D-galactose = a beta-D-galactosyl-(1->4)-N-acetyl-beta-D-glucosaminyl derivative + UDP + H(+) [RHEA:22932]
  a beta-D-glucosylceramide + UDP-alpha-D-galactose = a beta-D-galactosyl-(1->4)-beta-D-glucosyl-(1<->1)-ceramide + UDP + H(+) [RHEA:62552]
  a neolactoside IV(3)-beta-GlcNAc-nLc4Cer + UDP-alpha-D-galactose = a neolactoside nLc6Cer + UDP + H(+) [RHEA:62548]
Member: N-acetylglucosaminyl-proteoglycan 4-beta-glucuronosyltransferase (EC 2.4.1.225). Genes: EXT1 (F1S274)
  3-O-{alpha-D-GlcNAc-[(1->4)-beta-D-GlcA-(1->4)-alpha-D-GlcNAc](n)-(1->4)-beta-D-GlcA-(1->3)-beta-D-Gal-(1->3)-beta-D-Gal-(1->4)-beta-D-Xyl}-L-seryl-[protein] + UDP-alpha-D-glucuronate = 3-O-{[(1->4)-beta-D-GlcA-(1->4)-alpha-D-GlcNAc](n+1)-(1->4)-beta-D-GlcA-(1->3)-beta-D-Gal-(1->3)-beta-D-Gal-(1->4)-beta-D-Xyl}-L-seryl-[protein] + UDP + H(+) [RHEA:20908]
Member: dolichyl-phosphate beta-D-mannosyltransferase (EC 2.4.1.83). Genes: DPM1 (D0G6S4)
  a di-trans,poly-cis-dolichyl phosphate + GDP-alpha-D-mannose = a di-trans,poly-cis-dolichyl beta-D-mannosyl phosphate + GDP [RHEA:21184]
Member: dolichyl-diphosphooligosaccharide--protein glycotransferase (EC 2.4.99.18). Genes: STT3B (F1RRF2), STT3A (A0A286ZVL5)
  a di-trans,poly-cis-dolichyl diphosphooligosaccharide + L-asparaginyl-[protein] = N(4)-(oligosaccharide-(1->4)-N-acetyl-beta-D-glucosaminyl-(1->4)-N-acetyl-beta-D-glucosaminyl)-L-asparaginyl-[protein] + a di-trans,poly-cis-dolichyl diphosphate + H(+) [RHEA:22980]
Member: galactosylgalactosylxylosylprotein 3-beta-glucuronosyltransferase (EC 2.4.1.135). Genes: B3GAT3 (I3LK23), B3GAT2 (I3LR31), B3GAT1 (A0A286ZTI9)
  3-O-(beta-D-galactosyl-(1->3)-beta-D-galactosyl-(1->4)-beta-D-xylosyl)-L-seryl-[protein] + UDP-alpha-D-glucuronate = 3-O-(beta-D-GlcA-(1->3)-beta-D-Gal-(1->3)-beta-D-Gal-(1->4)-beta-D-Xyl)-L-seryl-[protein] + UDP + H(+) [RHEA:24168]
Member: GDP-Man:Man1GlcNAc2-PP-dolichol alpha-1,3-mannosyltransferase (EC 2.4.1.132); GDP-Man:Man2GlcNAc2-PP-dolichol alpha-1,6-mannosyltransferase (EC 2.4.1.257). Genes: ALG2 (F1SSE6)
  a beta-D-Man-(1->4)-beta-D-GlcNAc-(1->4)-alpha-D-GlcNAc-diphospho-di-trans,poly-cis-dolichol + GDP-alpha-D-mannose = an alpha-D-Man-(1->3)-beta-D-Man-(1->4)-beta-D-GlcNAc-(1->4)-alpha-D-GlcNAc-diphospho-di-trans,poly-cis-dolichol + GDP + H(+) [RHEA:29515]
  an alpha-D-Man-(1->3)-beta-D-Man-(1->4)-beta-D-GlcNAc-(1->4)-alpha-D-GlcNAc-diphospho-di-trans,poly-cis-dolichol + GDP-alpha-D-mannose = an alpha-D-Man-(1->3)-[alpha-D-Man-(1->6)]-beta-D-Man-(1->4)-beta-D-GlcNAc-(1->4)-alpha-D-GlcNAc-diphospho-di-trans,poly-cis-dolichol + GDP + H(+) [RHEA:29519]
  a beta-D-Man-(1->4)-beta-D-GlcNAc-(1->4)-alpha-D-GlcNAc-diphospho-di-trans,poly-cis-dolichol + GDP-alpha-D-mannose = an alpha-D-Man-(1->6)-beta-D-Man-(1->4)-beta-D-GlcNAc-(1->4)-alpha-D-GlcNAc-diphospho-di-trans,poly-cis-dolichol + GDP + H(+) [RHEA:79023]
  an alpha-D-Man-(1->6)-beta-D-Man-(1->4)-beta-D-GlcNAc-(1->4)-alpha-D-GlcNAc-diphospho-di-trans,poly-cis-dolichol + GDP-alpha-D-mannose = an alpha-D-Man-(1->3)-[alpha-D-Man-(1->6)]-beta-D-Man-(1->4)-beta-D-GlcNAc-(1->4)-alpha-D-GlcNAc-diphospho-di-trans,poly-cis-dolichol + GDP + H(+) [RHEA:79027]
Member: GDP-Man:Man1GlcNAc2-PP-dolichol alpha-1,3-mannosyltransferase (EC 2.4.1.132); GDP-Man:Man2GlcNAc2-PP-dolichol alpha-1,6-mannosyltransferase (EC 2.4.1.257). Genes: ALG2 (A7E1U0)
  a beta-D-Man-(1->4)-beta-D-GlcNAc-(1->4)-alpha-D-GlcNAc-diphospho-di-trans,poly-cis-dolichol + GDP-alpha-D-mannose = an alpha-D-Man-(1->3)-beta-D-Man-(1->4)-beta-D-GlcNAc-(1->4)-alpha-D-GlcNAc-diphospho-di-trans,poly-cis-dolichol + GDP + H(+) [RHEA:29515]
  an alpha-D-Man-(1->3)-beta-D-Man-(1->4)-beta-D-GlcNAc-(1->4)-alpha-D-GlcNAc-diphospho-di-trans,poly-cis-dolichol + GDP-alpha-D-mannose = an alpha-D-Man-(1->3)-[alpha-D-Man-(1->6)]-beta-D-Man-(1->4)-beta-D-GlcNAc-(1->4)-alpha-D-GlcNAc-diphospho-di-trans,poly-cis-dolichol + GDP + H(+) [RHEA:29519]
  an alpha-D-Man-(1->6)-beta-D-Man-(1->4)-beta-D-GlcNAc-(1->4)-alpha-D-GlcNAc-diphospho-di-trans,poly-cis-dolichol + GDP-alpha-D-mannose = an alpha-D-Man-(1->3)-[alpha-D-Man-(1->6)]-beta-D-Man-(1->4)-beta-D-GlcNAc-(1->4)-alpha-D-GlcNAc-diphospho-di-trans,poly-cis-dolichol + GDP + H(+) [RHEA:79027]
  a beta-D-Man-(1->4)-beta-D-GlcNAc-(1->4)-alpha-D-GlcNAc-diphospho-di-trans,poly-cis-dolichol + GDP-alpha-D-mannose = an alpha-D-Man-(1->6)-beta-D-Man-(1->4)-beta-D-GlcNAc-(1->4)-alpha-D-GlcNAc-diphospho-di-trans,poly-cis-dolichol + GDP + H(+) [RHEA:79023]
Member: GDP-Man:Man3GlcNAc2-PP-dolichol alpha-1,2-mannosyltransferase (EC 2.4.1.131). Genes: ALG11 (F1RMC7)
  an alpha-D-Man-(1->3)-[alpha-D-Man-(1->6)]-beta-D-Man-(1->4)-beta-D-GlcNAc-(1->4)-alpha-D-GlcNAc-diphospho-di-trans,poly-cis-dolichol + 2 GDP-alpha-D-mannose = an alpha-D-Man-(1->2)-alpha-D-Man-(1->2)-alpha-D-Man-(1->3)-[alpha-D-Man-(1->6)]-beta-D-Man-(1->4)-beta-D-GlcNAc-(1->4)-alpha-D-GlcNAc-diphospho-di-trans,poly-cis-dolichol + 2 GDP + 2 H(+) [RHEA:29523]
Member: dolichyl-P-Man:Man5GlcNAc2-PP-dolichol alpha-1,3-mannosyltransferase (EC 2.4.1.258). Genes: ALG3 (I3LQI7)
  an alpha-D-Man-(1->2)-alpha-D-Man-(1->2)-alpha-D-Man-(1->3)-[alpha-D-Man-(1->6)]-beta-D-Man-(1->4)-beta-D-GlcNAc-(1->4)-alpha-D-GlcNAc-diphospho-di-trans,poly-cis-dolichol + a di-trans,poly-cis-dolichyl beta-D-mannosyl phosphate = an alpha-D-Man-(1->2)-alpha-D-Man-(1->2)-alpha-D-Man-(1->3)-[alpha-D-Man-(1->3)-alpha-D-Man-(1->6)]-beta-D-Man-(1->4)-beta-D-GlcNAc-(1->4)-alpha-D-GlcNAc-diphospho-di-trans,poly-cis-dolichol + a di-trans,poly-cis-dolichyl phosphate + H(+) [RHEA:29527]
Member: dolichyl-P-Man:Man7GlcNAc2-PP-dolichol alpha-1,6-mannosyltransferase (EC 2.4.1.260). Genes: ALG12 (F1RXR3)
  an alpha-D-Man-(1->2)-alpha-D-Man-(1->2)-alpha-D-Man-(1->3)-[alpha-D-Man-(1->2)-alpha-D-Man-(1->3)-alpha-D-Man-(1->6)]-beta-D-Man-(1->4)-beta-D-GlcNAc-(1->4)-alpha-D-GlcNAc-diphospho-di-trans,poly-cis-dolichol + a di-trans,poly-cis-dolichyl beta-D-mannosyl phosphate = an alpha-D-Man-(1->2)-alpha-D-Man-(1->2)-alpha-D-Man-(1->3)-[alpha-D-Man-(1->2)-alpha-D-Man-(1->3)-[alpha-D-Man-(1->6)]-alpha-D-Man-(1->6)]-beta-D-Man-(1->4)-beta-D-GlcNAc-(1->4)-alpha-D-GlcNAc-diphospho-di-trans,poly-cis-dolichol + a di-trans,poly-cis-dolichyl phosphate + H(+) [RHEA:29535]
Member: dolichyl-P-Glc:Man9GlcNAc2-PP-dolichol alpha-1,3-glucosyltransferase (EC 2.4.1.267). Genes: ALG6 (A0A8D1L5E8)
  an alpha-D-Man-(1->2)-alpha-D-Man-(1->2)-alpha-D-Man-(1->3)-[alpha-D-Man-(1->2)-alpha-D-Man-(1->3)-[alpha-D-Man-(1->2)-alpha-D-Man-(1->6)]-alpha-D-Man-(1->6)]-beta-D-Man-(1->4)-beta-D-GlcNAc-(1->4)-alpha-D-GlcNAc-diphospho-di-trans,poly-cis-dolichol + a di-trans,poly-cis-dolichyl beta-D-glucosyl phosphate = an alpha-D-Glc-(1->3)-alpha-D-Man-(1->2)-alpha-D-Man-(1->2)-alpha-D-Man-(1->3)-[alpha-D-Man-(1->2)-alpha-D-Man-(1->3)-[alpha-D-Man-(1->2)-alpha-D-Man-(1->6)]-alpha-D-Man-(1->6)]-beta-D-Man-(1->4)-beta-D-GlcNAc-(1->4)-alpha-D-GlcNAc-diphospho-di-trans,poly-cis-dolichol + a di-trans,poly-cis-dolichyl phosphate + H(+) [RHEA:30635]
Member: glucosylceramide beta-1,4-galactosyltransferase (EC 2.4.1.274). Genes: B4GALT6 (I3LMK6)
  a beta-D-glucosyl-(1<->1')-N-acylsphing-4-enine + UDP-alpha-D-galactose = a beta-D-Gal-(1->4)-beta-D-Glc-(1<->1)-Cer(d18:1(4E)) + UDP + H(+) [RHEA:31495]
Member: protein O-mannose beta-1,4-N-acetylglucosaminyltransferase (EC 2.4.1.312). Genes: POMGNT2 (F1SRD5)
  3-O-(alpha-D-mannosyl)-L-threonyl-[protein] + UDP-N-acetyl-alpha-D-glucosamine = 3-O-(N-acetyl-beta-D-glucosaminyl-(1->4)-alpha-D-mannosyl)-L-threonyl-[protein] + UDP + H(+) [RHEA:37663]
Member. Genes: B4GAT1 (F1RUS9), V9LLL5
  3-O-[beta-D-Xyl-(1->4)-Rib-ol-P-Rib-ol-P-3-beta-D-GalNAc-(1->3)-beta-D-GlcNAc-(1->4)-(O-6-P-alpha-D-Man)]-Thr-[protein] + UDP-alpha-D-glucuronate = 3-O-[beta-D-GlcA-(1->3)-beta-D-Xyl-(1->4)-Rib-ol-P-Rib-ol-P-3-beta-D-GalNAc-(1->3)-beta-D-GlcNAc-(1->4)-(O-6-P-alpha-D-Man)]-Thr-[protein] + UDP + H(+) [RHEA:46860]
Member: type 1 galactoside alpha-(1,2)-fucosyltransferase (EC 2.4.1.69); type 2 galactoside alpha-(1,2)-fucosyltransferase (EC 2.4.1.344). Genes: FUT1 (A0A5G2QJG4)
  a ganglioside GM1 + GDP-beta-L-fucose = a ganglioside Fuc-GM1 + GDP + H(+) [RHEA:48292]
  a beta-D-Gal-(1->3)-beta-D-GlcNAc-(1->3)-beta-D-Gal-(1->4)-beta-D-Glc-(1<->1')-Cer(d18:1(4E)) + GDP-beta-L-fucose = alpha-L-fucosyl-(1->2)- beta-D-galactosyl-(1->3)-N-acetyl-beta-D-glucosaminyl-(1->3)-beta-D-galactosyl-(1->4)-beta-D-glucosyl-(1<->1')-N-acylsphing-4-enine + GDP + H(+) [RHEA:32175]
  a neolactoside nLc4Cer(d18:1(4E)) + GDP-beta-L-fucose = a neolactoside IV(2)-alpha-Fuc-nLc4Cer(d18:1(4E)) + GDP + H(+) [RHEA:48304]
  a beta-D-galactosyl-(1->4)-N-acetyl-beta-D-glucosaminyl derivative + GDP-beta-L-fucose = an alpha-L-Fuc-(1->2)-beta-D-Gal-(1->4)-beta-D-GlcNAc derivative + GDP + H(+) [RHEA:50668]
  a ganglioside GA1 + GDP-beta-L-fucose = a ganglioside Fuc-GA1 + GDP + H(+) [RHEA:48320]
  beta-D-galactosyl-(1->3)-N-acetyl-D-galactosamine + GDP-beta-L-fucose = alpha-L-fucosyl-(1->2)-beta-D-galactosyl-(1->3)-N-acetyl-D-galactosamine + GDP + H(+) [RHEA:62964]
Member: type 1 galactoside alpha-(1,2)-fucosyltransferase (EC 2.4.1.69); type 2 galactoside alpha-(1,2)-fucosyltransferase (EC 2.4.1.344). Genes: FUT2A (A0A287AFT2)
  a ganglioside GM1 + GDP-beta-L-fucose = a ganglioside Fuc-GM1 + GDP + H(+) [RHEA:48292]
  a beta-D-Gal-(1->3)-beta-D-GlcNAc-(1->3)-beta-D-Gal-(1->4)-beta-D-Glc-(1<->1')-Cer(d18:1(4E)) + GDP-beta-L-fucose = alpha-L-fucosyl-(1->2)- beta-D-galactosyl-(1->3)-N-acetyl-beta-D-glucosaminyl-(1->3)-beta-D-galactosyl-(1->4)-beta-D-glucosyl-(1<->1')-N-acylsphing-4-enine + GDP + H(+) [RHEA:32175]
  a beta-D-galactosyl-(1->4)-N-acetyl-beta-D-glucosaminyl derivative + GDP-beta-L-fucose = an alpha-L-Fuc-(1->2)-beta-D-Gal-(1->4)-beta-D-GlcNAc derivative + GDP + H(+) [RHEA:50668]
  a neolactoside nLc4Cer(d18:1(4E)) + GDP-beta-L-fucose = a neolactoside IV(2)-alpha-Fuc-nLc4Cer(d18:1(4E)) + GDP + H(+) [RHEA:48304]
  beta-D-galactosyl-(1->3)-N-acetyl-D-galactosamine + GDP-beta-L-fucose = alpha-L-fucosyl-(1->2)-beta-D-galactosyl-(1->3)-N-acetyl-D-galactosamine + GDP + H(+) [RHEA:62964]
  a ganglioside GA1 + GDP-beta-L-fucose = a ganglioside Fuc-GA1 + GDP + H(+) [RHEA:48320]
  a beta-D-galactosyl-(1->3)-N-acetyl-beta-D-glucosaminyl derivative + GDP-beta-L-fucose = an alpha-L-Fuc-(1->2)-beta-D-Gal-(1->3)-beta-D-GlcNAc derivative + GDP + H(+) [RHEA:50664]
  a globoside GalGb4Cer (d18:1(4E)) + GDP-beta-L-fucose = a globoside Globo-H (d18:1(4E)) + GDP + H(+) [RHEA:42044]
  a neolactoside nLc4Cer + GDP-beta-L-fucose = a neolactoside IV(2)-alpha-Fuc-nLc4Cer + GDP + H(+) [RHEA:48800]
  Lc4Cer + GDP-beta-L-fucose = alpha-L-fucosyl-(1->2)-beta-D-galactosyl-(1->3)-N-acetyl-beta-D-glucosaminyl-(1->3)-beta-D-galactosyl-(1->4)-beta-D-glucosyl-(1<->1')-ceramide + GDP + H(+) [RHEA:48792]
  a lactoside III(4)-a-Fuc-Lc4Cer + GDP-beta-L-fucose = a lactoside IV(2),III(4)-a-[Fuc]2-Lc4Cer + GDP + H(+) [RHEA:62616]
  a ganglioside GM1 (d18:1(4E)) + GDP-beta-L-fucose = a ganglioside Fuc-GM1 (d18:1(4E)) + GDP + H(+) [RHEA:42040]
  a ganglioside GD1b + GDP-beta-L-fucose = a ganglioside Fuc-GD1b + GDP + H(+) [RHEA:48324]
Member: type 1 galactoside alpha-(1,2)-fucosyltransferase (EC 2.4.1.69); type 2 galactoside alpha-(1,2)-fucosyltransferase (EC 2.4.1.344). Genes: FUT2A (A0A287BC90)
  a ganglioside GM1 + GDP-beta-L-fucose = a ganglioside Fuc-GM1 + GDP + H(+) [RHEA:48292]
  a neolactoside nLc4Cer(d18:1(4E)) + GDP-beta-L-fucose = a neolactoside IV(2)-alpha-Fuc-nLc4Cer(d18:1(4E)) + GDP + H(+) [RHEA:48304]
  a beta-D-Gal-(1->3)-beta-D-GlcNAc-(1->3)-beta-D-Gal-(1->4)-beta-D-Glc-(1<->1')-Cer(d18:1(4E)) + GDP-beta-L-fucose = alpha-L-fucosyl-(1->2)- beta-D-galactosyl-(1->3)-N-acetyl-beta-D-glucosaminyl-(1->3)-beta-D-galactosyl-(1->4)-beta-D-glucosyl-(1<->1')-N-acylsphing-4-enine + GDP + H(+) [RHEA:32175]
  beta-D-galactosyl-(1->3)-N-acetyl-D-galactosamine + GDP-beta-L-fucose = alpha-L-fucosyl-(1->2)-beta-D-galactosyl-(1->3)-N-acetyl-D-galactosamine + GDP + H(+) [RHEA:62964]
  a ganglioside GA1 + GDP-beta-L-fucose = a ganglioside Fuc-GA1 + GDP + H(+) [RHEA:48320]
  a beta-D-galactosyl-(1->4)-N-acetyl-beta-D-glucosaminyl derivative + GDP-beta-L-fucose = an alpha-L-Fuc-(1->2)-beta-D-Gal-(1->4)-beta-D-GlcNAc derivative + GDP + H(+) [RHEA:50668]
  a lactoside III(4)-a-Fuc-Lc4Cer + GDP-beta-L-fucose = a lactoside IV(2),III(4)-a-[Fuc]2-Lc4Cer + GDP + H(+) [RHEA:62616]
  a beta-D-galactosyl-(1->3)-N-acetyl-beta-D-glucosaminyl derivative + GDP-beta-L-fucose = an alpha-L-Fuc-(1->2)-beta-D-Gal-(1->3)-beta-D-GlcNAc derivative + GDP + H(+) [RHEA:50664]
  a neolactoside nLc4Cer + GDP-beta-L-fucose = a neolactoside IV(2)-alpha-Fuc-nLc4Cer + GDP + H(+) [RHEA:48800]
  a ganglioside GM1 (d18:1(4E)) + GDP-beta-L-fucose = a ganglioside Fuc-GM1 (d18:1(4E)) + GDP + H(+) [RHEA:42040]
  a globoside GalGb4Cer (d18:1(4E)) + GDP-beta-L-fucose = a globoside Globo-H (d18:1(4E)) + GDP + H(+) [RHEA:42044]
  Lc4Cer + GDP-beta-L-fucose = alpha-L-fucosyl-(1->2)-beta-D-galactosyl-(1->3)-N-acetyl-beta-D-glucosaminyl-(1->3)-beta-D-galactosyl-(1->4)-beta-D-glucosyl-(1<->1')-ceramide + GDP + H(+) [RHEA:48792]
  a ganglioside GD1b + GDP-beta-L-fucose = a ganglioside Fuc-GD1b + GDP + H(+) [RHEA:48324]
Member: type 1 galactoside alpha-(1,2)-fucosyltransferase (EC 2.4.1.69); type 2 galactoside alpha-(1,2)-fucosyltransferase (EC 2.4.1.344). Genes: FUT2A (A0A286ZSY8)
  a ganglioside GM1 + GDP-beta-L-fucose = a ganglioside Fuc-GM1 + GDP + H(+) [RHEA:48292]
  a neolactoside nLc4Cer(d18:1(4E)) + GDP-beta-L-fucose = a neolactoside IV(2)-alpha-Fuc-nLc4Cer(d18:1(4E)) + GDP + H(+) [RHEA:48304]
  beta-D-galactosyl-(1->3)-N-acetyl-D-galactosamine + GDP-beta-L-fucose = alpha-L-fucosyl-(1->2)-beta-D-galactosyl-(1->3)-N-acetyl-D-galactosamine + GDP + H(+) [RHEA:62964]
  a beta-D-Gal-(1->3)-beta-D-GlcNAc-(1->3)-beta-D-Gal-(1->4)-beta-D-Glc-(1<->1')-Cer(d18:1(4E)) + GDP-beta-L-fucose = alpha-L-fucosyl-(1->2)- beta-D-galactosyl-(1->3)-N-acetyl-beta-D-glucosaminyl-(1->3)-beta-D-galactosyl-(1->4)-beta-D-glucosyl-(1<->1')-N-acylsphing-4-enine + GDP + H(+) [RHEA:32175]
  a ganglioside GA1 + GDP-beta-L-fucose = a ganglioside Fuc-GA1 + GDP + H(+) [RHEA:48320]
  a beta-D-galactosyl-(1->4)-N-acetyl-beta-D-glucosaminyl derivative + GDP-beta-L-fucose = an alpha-L-Fuc-(1->2)-beta-D-Gal-(1->4)-beta-D-GlcNAc derivative + GDP + H(+) [RHEA:50668]
  a lactoside III(4)-a-Fuc-Lc4Cer + GDP-beta-L-fucose = a lactoside IV(2),III(4)-a-[Fuc]2-Lc4Cer + GDP + H(+) [RHEA:62616]
  a beta-D-galactosyl-(1->3)-N-acetyl-beta-D-glucosaminyl derivative + GDP-beta-L-fucose = an alpha-L-Fuc-(1->2)-beta-D-Gal-(1->3)-beta-D-GlcNAc derivative + GDP + H(+) [RHEA:50664]
  a neolactoside nLc4Cer + GDP-beta-L-fucose = a neolactoside IV(2)-alpha-Fuc-nLc4Cer + GDP + H(+) [RHEA:48800]
  a ganglioside GD1b + GDP-beta-L-fucose = a ganglioside Fuc-GD1b + GDP + H(+) [RHEA:48324]
  a ganglioside GM1 (d18:1(4E)) + GDP-beta-L-fucose = a ganglioside Fuc-GM1 (d18:1(4E)) + GDP + H(+) [RHEA:42040]
  a globoside GalGb4Cer (d18:1(4E)) + GDP-beta-L-fucose = a globoside Globo-H (d18:1(4E)) + GDP + H(+) [RHEA:42044]
  Lc4Cer + GDP-beta-L-fucose = alpha-L-fucosyl-(1->2)-beta-D-galactosyl-(1->3)-N-acetyl-beta-D-glucosaminyl-(1->3)-beta-D-galactosyl-(1->4)-beta-D-glucosyl-(1<->1')-ceramide + GDP + H(+) [RHEA:48792]
Member: polypeptide N-acetylgalactosaminyltransferase (EC 2.4.1.41). Genes: GALNT2 (F1RG44), GALNT7 (F1RIZ9), GALNT17 (F1RJJ7), GALNT3 (F1RPN0), GALNT10 (F1RQC2), GALNT14 (F1S3Y5), GALNT16 (F1S4B7), GALNT12 (F1SSE9), GALNT6 (A0A287A7J0), GALNT9 (A0A287AIU3), GALNT15 (A0A287ASH2), GALNT11 (A0A287B5N4), GALNTL6 (A0A4X1V6H3), GALNT4 (A0A5G2R0V1)
  L-threonyl-[protein] + UDP-N-acetyl-alpha-D-galactosamine = a 3-O-[N-acetyl-alpha-D-galactosaminyl]-L-threonyl-[protein] + UDP + H(+) [RHEA:52424]
  L-seryl-[protein] + UDP-N-acetyl-alpha-D-galactosamine = a 3-O-[N-acetyl-alpha-D-galactosaminyl]-L-seryl-[protein] + UDP + H(+) [RHEA:23956]
Member: ditrans,polycis-polyprenyl diphosphate synthase [(2E,6E)-farnesyl diphosphate specific] (EC 2.5.1.87). Genes: NUS1 (I3LLX5)
  n isopentenyl diphosphate + (2E,6E)-farnesyl diphosphate = a di-trans,poly-cis-polyprenyl diphosphate + n diphosphate [RHEA:53008]
Member: dolichyl-phosphate-mannose--protein mannosyltransferase (EC 2.4.1.109). Genes: POMT1 (F1S0W3)
  a di-trans,poly-cis-dolichyl beta-D-mannosyl phosphate + L-threonyl-[protein] = 3-O-(alpha-D-mannosyl)-L-threonyl-[protein] + a di-trans,poly-cis-dolichyl phosphate + H(+) [RHEA:53396]
  a di-trans,poly-cis-dolichyl beta-D-mannosyl phosphate + L-seryl-[protein] = 3-O-(alpha-D-mannosyl)-L-seryl-[protein] + a di-trans,poly-cis-dolichyl phosphate + H(+) [RHEA:17377]
Member: D-ribitol-5-phosphate cytidylyltransferase (EC 2.7.7.40). Genes: CRPPA (F1SEJ2)
  D-ribulose 5-phosphate + CTP + H(+) = CDP-D-ribulose + diphosphate [RHEA:53612]
  D-ribose 5-phosphate + CTP + H(+) = CDP-D-ribose + diphosphate [RHEA:53872]
  D-ribitol 5-phosphate + CTP + H(+) = CDP-L-ribitol + diphosphate [RHEA:12456]
Member: D-ribitol-5-phosphate cytidylyltransferase (EC 2.7.7.40). Genes: CRPPA (A0A286ZKA4)
  D-ribose 5-phosphate + CTP + H(+) = CDP-D-ribose + diphosphate [RHEA:53872]
  D-ribulose 5-phosphate + CTP + H(+) = CDP-D-ribulose + diphosphate [RHEA:53612]
  D-ribitol 5-phosphate + CTP + H(+) = CDP-L-ribitol + diphosphate [RHEA:12456]
Member. Genes: POMGNT1 (F1S3V2), Q0KKC1
  3-O-(alpha-D-mannosyl)-L-threonyl-[protein] + UDP-N-acetyl-alpha-D-glucosamine = 3-O-(N-acetyl-beta-D-glucosaminyl-(1->2)-alpha-D-mannosyl)-L-threonyl-[protein] + UDP + H(+) [RHEA:54128]
Member. Genes: FUT7 (A0A287B633)
  an N-acetyl-alpha-neuraminyl-(2->3)-beta-D-galactosyl-(1->4)-N-acetyl-beta-D-glucosaminyl derivative + GDP-beta-L-fucose = an alpha-Neu5Ac-(2->3)-beta-D-Gal-(1->4)-[alpha-L-Fuc-(1->3)]-beta-D-GlcNAc derivative + GDP + H(+) [RHEA:56076]
Member: 4-galactosyl-N-acetylglucosaminide 3-alpha-L-fucosyltransferase (EC 2.4.1.152); 3-galactosyl-N-acetylglucosaminide 4-alpha-L-fucosyltransferase (EC 2.4.1.65). Genes: LOC100513844 (F1SBU3)
  an N-acetyl-alpha-neuraminyl-(2->3)-beta-D-galactosyl-(1->4)-N-acetyl-beta-D-glucosaminyl derivative + GDP-beta-L-fucose = an alpha-Neu5Ac-(2->3)-beta-D-Gal-(1->4)-[alpha-L-Fuc-(1->3)]-beta-D-GlcNAc derivative + GDP + H(+) [RHEA:56076]
  a beta-D-galactosyl-(1->4)-N-acetyl-beta-D-glucosaminyl derivative + GDP-beta-L-fucose = a beta-D-galactosyl-(1->4)-[alpha-L-fucosyl-(1->3)]-N-acetyl-beta-D-glucosaminyl derivative + GDP + H(+) [RHEA:14257]
  an alpha-Neu5Ac-(2->3)-beta-D-Gal-(1->4)-beta-D-GlcNAc-(1->3)-beta-D-Gal-(1->4)-[alpha-L-Fuc-(1->3)]-beta-D-GlcNAc derivative + GDP-beta-L-fucose = an alpha-Neu5Ac-(2->3)-beta-D-Gal-(1->4)-[alpha-L-Fuc-(1->3)]-beta-D-GlcNAc-(1->3)-beta-D-Gal-(1->4)-[alpha-L-Fuc-(1->3)]-beta-D-GlcNAc derivative + GDP + H(+) [RHEA:52864]
  beta-D-galactosyl-(1->4)-N-acetyl-D-glucosamine + GDP-beta-L-fucose = beta-D-galactosyl-(1->4)-[alpha-L-fucosyl-(1->3)]-N-acetyl-D-glucosamine + GDP + H(+) [RHEA:62824]
  a beta-D-galactosyl-(1->3)-N-acetyl-beta-D-glucosaminyl derivative + GDP-beta-L-fucose = a beta-D-galactosyl-(1->3)-[alpha-L-fucosyl-(1->4)]-N-acetyl-beta-D-glucosaminyl derivative + GDP + H(+) [RHEA:23628]
  an alpha-Neu5Ac-(2->3)-beta-D-Gal-(1->3)-D-GlcNAc derivative + GDP-beta-L-fucose = an alpha-Neu5Ac-(2->3)-beta-D-Gal-(1->3)-[alpha-L-Fuc-(1->4)]-beta-D-GlcNAc derivative + GDP + H(+) [RHEA:62904]
Member: 4-galactosyl-N-acetylglucosaminide 3-alpha-L-fucosyltransferase (EC 2.4.1.152). Genes: FUT9 (A0A4X1VHC3)
  an N-acetyl-alpha-neuraminyl-(2->3)-beta-D-galactosyl-(1->4)-N-acetyl-beta-D-glucosaminyl derivative + GDP-beta-L-fucose = an alpha-Neu5Ac-(2->3)-beta-D-Gal-(1->4)-[alpha-L-Fuc-(1->3)]-beta-D-GlcNAc derivative + GDP + H(+) [RHEA:56076]
  a beta-D-galactosyl-(1->4)-N-acetyl-beta-D-glucosaminyl derivative + GDP-beta-L-fucose = a beta-D-galactosyl-(1->4)-[alpha-L-fucosyl-(1->3)]-N-acetyl-beta-D-glucosaminyl derivative + GDP + H(+) [RHEA:14257]
  an alpha-Neu5Ac-(2->3)-beta-D-Gal-(1->4)-beta-D-GlcNAc-(1->3)-beta-D-Gal-(1->4)-beta-D-GlcNAc derivative + GDP-beta-L-fucose = an alpha-Neu5Ac-(2->3)-beta-D-Gal-(1->4)-beta-D-GlcNAc-(1->3)-beta-D-Gal-(1->4)-[alpha-L-Fuc-(1->3)]-beta-D-GlcNAc derivative + GDP + H(+) [RHEA:68044]
  a neolactoside nLc4Cer + GDP-beta-L-fucose = a neolactoside III(3)-alpha-Fuc-nLc4Cer + GDP + H(+) [RHEA:48376]
  an alpha-L-Fuc-(1->2)-beta-D-Gal-(1->4)-beta-D-GlcNAc derivative + GDP-beta-L-fucose = an alpha-L-Fuc-(1->2)-beta-D-Gal-(1->4)-[alpha-L-Fuc-(1->3)]-beta-D-GlcNAc derivative + GDP + H(+) [RHEA:77191]
  alpha-D-galactosyl-(1->3)-beta-D-galactosyl-(1->4)-N-acetyl-beta-D-glucosaminyl-(1->3)-beta-D-galactosyl-(1->4)-beta-D-glucosyl-(1<->1')-ceramide + GDP-beta-L-fucose = a neolactoside IV(3)-alpha-Gal,III(3)-alpha-Fuc-nLc4Cer + GDP + H(+) [RHEA:48380]
  alpha-N-glycoloylneuraminosyl-(2->3)-beta-D-galactosyl-(1->4)-N-acetyl-beta-D-glucosaminyl-(1->3)-beta-D-galactosyl-(1->4)-N-acetyl-beta-D-glucosaminyl-(1->3)-beta-D-galactosyl-(1->4)-beta-D-glucosyl-(1<->1')-ceramide + GDP-beta-L-fucose = alpha-N-glycoloylneuraminosyl-(2->3)-beta-D-galactosyl-(1->4)-N-acetyl-beta-D-glucosaminyl-(1->3)-beta-D-galactosyl-(1->4)-[alpha-L-fucosyl-(1->3)]-N-acetyl-beta-D-glucosaminyl-(1->3)-beta-D-galactosyl-(1->4)-beta-D-glucosyl-(1<->1')-ceramide + GDP + H(+) [RHEA:48388]
  beta-D-Gal-(1->4)-beta-D-GlcNAc-(1->3)-beta-D-Gal-(1->4)-D-Glc + GDP-beta-L-fucose = beta-D-Gal-(1->4)-[alpha-L-Fuc-(1->3)]-beta-D-GlcNAc-(1->3)-beta-D-Gal-(1->4)-D-Glc + GDP + H(+) [RHEA:77187]
Member: EGF-domain serine glucosyltransferase (EC 2.4.1.376); EGF-domain serine xylosyltransferase (EC 2.4.2.63). Genes: POGLUT2 (F1RLQ5)
  L-seryl-[EGF-like domain protein] + UDP-alpha-D-glucose = 3-O-(beta-D-glucosyl)-L-seryl-[EGF-like domain protein] + UDP + H(+) [RHEA:58116]
  L-seryl-[EGF-like domain protein] + UDP-alpha-D-xylose = 3-O-(beta-D-xylosyl)-L-seryl-[EGF-like domain protein] + UDP + H(+) [RHEA:62016]
Member. Genes: UGGT1 (K9J4P3), UGGT2 (A0A5G2QEQ4)
  N(4)-(alpha-D-Man-(1->2)-alpha-D-Man-(1->2)-alpha-D-Man-(1->3)-[alpha-D-Man-(1->2)-alpha-D-Man-(1->3)-[alpha-D-Man-(1->2)-alpha-D-Man-(1->6)]-alpha-D-Man-(1->6)]-beta-D-Man-(1->4)-beta-D-GlcNAc-(1->4)-beta-D-GlcNAc)-L-asparaginyl-[protein] (N-glucan mannose isomer 9A1,2,3B1,2,3) + UDP-alpha-D-glucose = N(4)-(alpha-D-Glc-(1->3)-alpha-D-Man-(1->2)-alpha-D-Man-(1->2)-alpha-D-Man-(1->3)-[alpha-D-Man-(1->2)-alpha-D-Man-(1->3)-[alpha-D-Man-(1->2)-alpha-D-Man-(1->6)]-alpha-D-Man-(1->6)]-beta-D-Man-(1->4)-beta-D-GlcNAc-(1->4)-beta-D-GlcNAc)-L-asparaginyl-[protein] + UDP + H(+) [RHEA:61304]
Member: EGF-domain serine xylosyltransferase (EC 2.4.2.63); EGF-domain serine glucosyltransferase (EC 2.4.1.376). Genes: POGLUT3 (F1SV18)
  L-seryl-[EGF-like domain protein] + UDP-alpha-D-xylose = 3-O-(beta-D-xylosyl)-L-seryl-[EGF-like domain protein] + UDP + H(+) [RHEA:62016]
  L-seryl-[EGF-like domain protein] + UDP-alpha-D-glucose = 3-O-(beta-D-glucosyl)-L-seryl-[EGF-like domain protein] + UDP + H(+) [RHEA:58116]
Member: peptide-O-fucosyltransferase (EC 2.4.1.221). Genes: FUT11 (A0A287BIT3), POFUT1 (A0A4X1SWF2)
  L-seryl-[protein] + GDP-beta-L-fucose = 3-O-(alpha-L-fucosyl)-L-seryl-[protein] + GDP + H(+) [RHEA:63644]
  L-threonyl-[protein] + GDP-beta-L-fucose = 3-O-(alpha-L-fucosyl)-L-threonyl-[protein] + GDP + H(+) [RHEA:70491]
Member: peptide-O-fucosyltransferase (EC 2.4.1.221). Genes: POFUT1 (Q00P49), FUT10 (A0A287BS10)
  L-threonyl-[protein] + GDP-beta-L-fucose = 3-O-(alpha-L-fucosyl)-L-threonyl-[protein] + GDP + H(+) [RHEA:70491]
  L-seryl-[protein] + GDP-beta-L-fucose = 3-O-(alpha-L-fucosyl)-L-seryl-[protein] + GDP + H(+) [RHEA:63644]
Member: polyprenal reductase (EC 1.3.1.94); 3-oxo-5alpha-steroid 4-dehydrogenase (NADP(+)) (EC 1.3.1.22). Genes: LOC100525350 (F1RWF0)
  a di-trans,poly-cis-dolichal + NADP(+) = a di-trans,poly-cis-polyprenal + NADPH + H(+) [RHEA:80727]
  17beta-hydroxy-5alpha-androstan-3-one + NADP(+) = testosterone + NADPH + H(+) [RHEA:50820]
  androst-4-ene-3,17-dione + NADPH + H(+) = 5alpha-androstan-3,17-dione + NADP(+) [RHEA:50816]
  a 3-oxo-5alpha-steroid + NADP(+) = a 3-oxo-Delta(4)-steroid + NADPH + H(+) [RHEA:54384]
Member: polyprenal reductase (EC 1.3.1.94); 3-oxo-5alpha-steroid 4-dehydrogenase (NADP(+)) (EC 1.3.1.22). Genes: LOC100525350 (I3L709)
  a di-trans,poly-cis-dolichal + NADP(+) = a di-trans,poly-cis-polyprenal + NADPH + H(+) [RHEA:80727]
  a 3-oxo-5alpha-steroid + NADP(+) = a 3-oxo-Delta(4)-steroid + NADPH + H(+) [RHEA:54384]
  17beta-hydroxy-5alpha-androstan-3-one + NADP(+) = testosterone + NADPH + H(+) [RHEA:50820]
  androst-4-ene-3,17-dione + NADPH + H(+) = 5alpha-androstan-3,17-dione + NADP(+) [RHEA:50816]
Other members. Genes: TMTC4 (F1RP11), GALNT15 (F1RS80), GALNT18 (F1S6W6), GALNT1 (F1SAI6), RPN2 (F1SEM2), GALNT8 (F1SL08), POGLUT1 (F1SPB0), TMTC3 (F1SPX9), GALNT11 (F1SSN4), ALG8 (F1STY3), ALG9 (F1SUZ6), POFUT1 (F6Q3L9), TMTC1 (I3L7S3), GALNT5 (I3LCH7), TMTC2 (I3LN91), TUSC3 (I3LS83), MAGT1 (K7GKA5), OGT (K7GKQ6), MGAT1 (A0A287A8W8), DDOST (A0A287AGM8), ENSSSCG00000003234.5 (A0A287AN73), GALNT13 (A0A287AU55), DPM2 (A0A287B2D7), GALNT9 (A0A287BGL8), RPN1 (A0A480VU46), OSTC (A0A4X1UWE1), EI24 (A0A4X1VGC2), ENSSSCG00000003632.3 (A0A4X1VS71), DAD1 (A0A5G2QH37), B4GALT7 (A0ACM8QJW2)
